A KEGG organism pathway
Organism: Halothiobacillus diazotrophicus (Prokaryotes > Bacteria > other Gammaproteobacteria > Halothiobacillus)
Projected from a reference pathway through KEGG orthologs, so not all of it need apply to this organism.

Reaction sequence 1
(1) Nitrate <=> Nitrite. Nitrite + Acceptor + H2O <=> Nitrate + Reduced acceptor (R00798, EC 1.7.99.-). Catalysed by assimilatory nitrate reductase catalytic subunit: A9404_00170.
(2) Nitrite => Ammonia. Ammonia + 3 NAD+ + 2 H2O <=> Nitrite + 3 NADH + 3 H+ (R00787, EC 1.7.1.4). Catalysed by nitrite reductase [NAD(P)H] small subunit: A9404_00175; nitrite reductase [NAD(P)H] large subunit: A9404_00180. Alternatively: Ammonia + 3 NADP+ + 2 H2O <=> Nitrite + 3 NADPH + 3 H+ (R00789, EC 1.7.1.4). Catalysed by nitrite reductase [NAD(P)H] small subunit: A9404_00175; nitrite reductase [NAD(P)H] large subunit: A9404_00180.

Further reactions
* Nitrogen => Ammonia. 16 ATP + Nitrogen + 8 Reduced ferredoxin + 8 H+ + 16 H2O <=> 16 Orthophosphate + 16 ADP + 8 Oxidized ferredoxin + 2 Ammonia + Hydrogen (R05185, EC 1.18.6.1). Catalysed by nitrogenase molybdenum-iron protein alpha chain: A9404_01620; nitrogenase iron protein NifH: A9404_01625; nitrogenase molybdenum-iron protein beta chain: A9404_01615.
* Ammonia => L-Glutamine. ATP + L-Glutamate + Ammonia <=> ADP + Orthophosphate + L-Glutamine (R00253, EC 6.3.1.2). Catalysed by glutamine synthetase: A9404_07825, A9404_08270, A9404_08895, A9404_08940.
* L-Glutamate <=> Ammonia. L-Glutamate + NADP+ + H2O <=> 2-Oxoglutarate + Ammonia + NADPH + H+ (R00248, EC 1.4.1.13). Catalysed by glutamate synthase (NADPH) large chain: A9404_07595; glutamate synthase (NADPH) small chain: A9404_06735.
* L-Glutamine => L-Glutamate. 2 L-Glutamate + NADP+ <=> L-Glutamine + 2-Oxoglutarate + NADPH + H+ (R00114, EC 1.4.1.13). Catalysed by glutamate synthase (NADPH) large chain: A9404_07595; glutamate synthase (NADPH) small chain: A9404_06735.
* CO2 => HCO3-. HCO3- + H+ <=> CO2 + H2O (R10092, EC 4.2.1.1). Catalysed by carbonic anhydrase: A9404_06290.
* HCO3- + Cyanate => Carbamate. Cyanate + H+ + HCO3- <=> CO2 + Carbamate (R03546, EC 4.2.1.104). Catalysed by cyanate lyase: A9404_11315.
* Formamide => Ammonia + Formate. Formamide + H2O <=> Formate + Ammonia (R00524, EC 3.5.1.49). Catalysed by formamidase: A9404_04875.

Other genes on the map
* A9404_00195: MFS transporter [K02575]
* A9404_00205: nitrate ABC transporter substrate-binding protein [K15576]
* A9404_11410: nitrate ABC transporter substrate-binding protein [K15576]
* A9404_00210: nitrate ABC transporter permease [K15577]
* A9404_11415: nitrate ABC transporter, permease protein [K15577]
* A9404_00215: bacitracin ABC transporter ATP-binding protein [K15578; EC 7.3.2.4]
* A9404_11420: nitrate/sulfonate/bicarbonate ABC transporter ATP-binding protein [K15578; EC 7.3.2.4]

Name of this pathway: Nitrogen metabolism - Halothiobacillus diazotrophicus
KEGG pathway haz00910
Class: Metabolism > Energy metabolism

Modules complete in this genome
* Assimilatory nitrate reduction, nitrate => ammonia (M00531)
* Nitrogen fixation, nitrogen => ammonia (M00175)
